Target: Secisbp2
Organism: Rattus norvegicus (translated from human by orthology)
Evidence: text mining, prediction, high-throughput screens or automatic expansion of pathway diagrams; not curated as such by hand
Identifier: F1LPQ8

Text-mined or predicted regulation:
1. A6HI87 induces transcription of Secisbp2 [ExTRI; PMID 19106619]
2. Transcription factors without a cited paper, each regulates transcription of Secisbp2: A0A8I5ZMQ8, E2f4, Ets1, Foxa1, Hnf4a, Mitf, Tfap2c [PAZAR, DoRothEA confidence D]; A0A8I6AE94, A6K2T4, A6KIC0, Elk1, Hhex, Sox9, Tgif2 [ReMap, DoRothEA confidence D]; A0A8I6ASJ8, A6JL60, Myc [ENCODE-proximal]; A6KCI3 [JASPAR, ReMap, DoRothEA confidence C]; Atf4 [HOCOMOCO, ReMap, DoRothEA confidence C]; Egr1 [ENCODE-proximal, JASPAR, PAZAR, DoRothEA confidence C]; Mbd1 [ARACNe-GTEx, ReMap, DoRothEA confidence C]